KBase model GCF_000015265.1: Benzoate degradation
Organism: Nocardioides sp. JS614
5 reactions and 11 genes.
The model file names no subsystems; reactions are grouped by the subsystem or pathway that their identifiers have in BiGG, VMH, KEGG or MetaCyc, so a group may be only a fragment of its pathway.

1. (S)-3-Hydroxybutanoyl-CoA:NADP+ oxidoreductase, EC 1.1.1.157
   NADP + (S)-3-Hydroxybutyryl-CoA ⇌ NADPH + H+ + Acetoacetyl-CoA  (cytosol)
   Genes: NOCA_RS05775 and NOCA_RS23210 and NOCA_RS22080 and NOCA_RS23705

2. Catechol:oxygen 1,2-oxidoreductase(decyclizing), EC 1.13.11.1
   O2 + Catechol → 2 H+ + cis,cis-Muconate  (cytosol)
   Genes: NOCA_RS05650

3. benzoate 1,2-dioxygenase, EC 1.14.12.10
   NADH + O2 + H+ + Benzoate → NAD + cis-1,2-dihydroxybenzoate  (cytosol)
   Genes: NOCA_RS05605 or NOCA_RS04870

4. 4-Carboxymethylbut-3-en-4-olide enol-lactonohydrolase, EC 3.1.1.24
   H2O + 3-oxoadipate-enol-lactone → H+ + 3-Oxoadipate  (cytosol)
   Genes: NOCA_RS06825 and NOCA_RS05635 and NOCA_RS15615 and NOCA_RS06560

5. rxn03898, EC 1.14.12.10
   NADPH + O2 + H+ + Benzoate → NADP + cis-1,2-dihydroxybenzoate  (cytosol)
   Genes: NOCA_RS05605 or NOCA_RS04870

Genes: NOCA_RS05775, NOCA_RS23210, NOCA_RS22080, NOCA_RS23705, NOCA_RS05650, NOCA_RS05605, NOCA_RS04870, NOCA_RS06825, NOCA_RS05635, NOCA_RS15615, NOCA_RS06560